A KEGG organism pathway
Organism: Odobenus rosmarus divergens (Pacific walrus) (Eukaryotes > Animals > Mammals > Carnivora)
The steps and any description are KEGG's general ones. This genome's genes are matched to them by orthology.

[Reaction sequence 1]
1) trans,trans-Farnesyl diphosphate => Presqualene diphosphate. 2 trans,trans-Farnesyl diphosphate <=> Diphosphate + Presqualene diphosphate (R00702, EC 2.5.1.21). Catalysed by farnesyl-diphosphate farnesyltransferase: FDFT1 (101375815).
2) Presqualene diphosphate => Squalene. Presqualene diphosphate + NADPH + H+ <=> Diphosphate + Squalene + NADP+ (R02872, EC 2.5.1.21). Catalysed by farnesyl-diphosphate farnesyltransferase: FDFT1.
3) Squalene => (S)-2,3-Epoxysqualene. Squalene + Oxygen + [Reduced NADPH---hemoprotein reductase] <=> (S)-2,3-Epoxysqualene + [Oxidized NADPH---hemoprotein reductase] + H2O (R02874, EC 1.14.14.17). Catalysed by squalene monooxygenase: SQLE (101386907).
4) (S)-2,3-Epoxysqualene <=> Lanosterol (R03199, EC 5.4.99.7). Catalysed by lanosterol synthase: LSS (101375055).
5) Lanosterol => 4,4-Dimethyl-5alpha-cholesta-8,14,24-trien-3beta-ol. Lanosterol + 3 [Reduced NADPH---hemoprotein reductase] + 3 Oxygen <=> 4,4-Dimethyl-5alpha-cholesta-8,14,24-trien-3beta-ol + Formate + 3 [Oxidized NADPH---hemoprotein reductase] + 4 H2O (R05640, EC 1.14.14.154). Catalysed by sterol 14alpha-demethylase: 101381709.
6) 4,4-Dimethyl-5alpha-cholesta-8,14,24-trien-3beta-ol => 14-Demethyllanosterol. 14-Demethyllanosterol + NADP+ <=> 4,4-Dimethyl-5alpha-cholesta-8,14,24-trien-3beta-ol + NADPH + H+ (R05639, EC 1.3.1.70). Catalysed by Delta14-sterol reductase: TM7SF2 (101363278); Delta14-sterol reductase (lamin-B receptor): LBR (101367798).
7) 14-Demethyllanosterol => 4alpha-Methylzymosterol-4-carboxylate. 14-Demethyllanosterol + 6 Ferrocytochrome b5 + 3 Oxygen + 6 H+ <=> 4alpha-Methylzymosterol-4-carboxylate + 6 Ferricytochrome b5 + 4 H2O (R07509, EC 1.14.18.9). Catalysed by methylsterol monooxygenase: MSMO1 (101384837).
8) 4alpha-Methylzymosterol-4-carboxylate => 3-Keto-4-methylzymosterol. 4alpha-Methylzymosterol-4-carboxylate + NADP+ <=> 3-Keto-4-methylzymosterol + NADPH + H+ + CO2 (R07494, EC 1.1.1.170). Catalysed by sterol-4alpha-carboxylate 3-dehydrogenase (decarboxylating): NSDHL (101372464).
9) 3-Keto-4-methylzymosterol => 4alpha-Methylzymosterol. 3-Keto-4-methylzymosterol + NADPH + H+ <=> 4alpha-Methylzymosterol + NADP+ (R07495, EC 1.1.1.270). Catalysed by 17beta-estradiol 17-dehydrogenase / 3beta-hydroxysteroid 3-dehydrogenase: HSD17B7 (101368538).
10) 4alpha-Methylzymosterol => 4alpha-Carboxy-5alpha-cholesta-8,24-dien-3beta-ol. 4alpha-Methylzymosterol + 6 Ferrocytochrome b5 + 3 Oxygen + 6 H+ <=> 4alpha-Carboxy-5alpha-cholesta-8,24-dien-3beta-ol + 6 Ferricytochrome b5 + 4 H2O (R12403, EC 1.14.18.9). Catalysed by methylsterol monooxygenase: MSMO1.
11) 4alpha-Carboxy-5alpha-cholesta-8,24-dien-3beta-ol => Zymosterone. 4alpha-Carboxy-5alpha-cholesta-8,24-dien-3beta-ol + NADP+ <=> Zymosterone + NADPH + H+ + CO2 (R12404, EC 1.1.1.170). Catalysed by sterol-4alpha-carboxylate 3-dehydrogenase (decarboxylating): NSDHL.
12) Zymosterone => Zymosterol. Zymosterone + NADPH + H+ <=> Zymosterol + NADP+ (R12405, EC 1.1.1.270). Catalysed by 17beta-estradiol 17-dehydrogenase / 3beta-hydroxysteroid 3-dehydrogenase: HSD17B7.
13) Zymosterol <=> 5alpha-Cholest-8-en-3beta-ol. Zymosterol + NADPH + H+ <=> 5alpha-Cholest-8-en-3beta-ol + NADP+ (R07498, EC 1.3.1.72). Catalysed by Delta24-sterol reductase: DHCR24 (101377395).
14) 5alpha-Cholest-8-en-3beta-ol => Lathosterol. Lathosterol <=> 5alpha-Cholest-8-en-3beta-ol (R03353, EC 5.3.3.5). Catalysed by cholestenol Delta-isomerase: EBP (101378326).
15) Lathosterol => 7-Dehydrocholesterol. Lathosterol + 2 Ferrocytochrome b5 + Oxygen + 2 H+ <=> 7-Dehydrocholesterol + 2 Ferricytochrome b5 + 2 H2O (R07215, EC 1.14.19.20). Catalysed by Delta7-sterol 5-desaturase: SC5D (101367504).
16) 7-Dehydrocholesterol => Cholesterol. Cholesterol + NAD+ <=> 7-Dehydrocholesterol + NADH + H+ (R01451, EC 1.3.1.21). Catalysed by 7-dehydrocholesterol reductase: DHCR7 (101368291). Alternatively: Cholesterol + NADP+ <=> 7-Dehydrocholesterol + NADPH + H+ (R01456, EC 1.3.1.21). Catalysed by 7-dehydrocholesterol reductase: DHCR7.

[Reaction sequence 2]
1) 7-Dehydrocholesterol => Vitamin D3. 7-Dehydrocholesterol + hn <=> Vitamin D3 (R03311). Non-enzymatic.
2) Vitamin D3 => Calcidiol. Calcidiol + [Oxidized NADPH---hemoprotein reductase] + H2O <=> Vitamin D3 + [Reduced NADPH---hemoprotein reductase] + Oxygen (R03611, EC 1.14.14.24). Catalysed by vitamin D 25-hydroxylase: 101369394.
3) Calcidiol => Calcitriol. Calcidiol + 2 Reduced adrenal ferredoxin + 2 H+ + Oxygen <=> Calcitriol + Oxidized adrenal ferredoxin + H2O (R03610, EC 1.14.15.18). Catalysed by calcidiol 1-monooxygenase (25-hydroxyvitamin D3 1alpha-hydroxylase): 101363421.

[Further reactions]
- Obtusifoliol => 4alpha-Methyl-5alpha-ergosta-8,14,24(28)-trien-3beta-ol. Obtusifoliol + 3 [Reduced NADPH---hemoprotein reductase] + 3 Oxygen <=> 4alpha-Methyl-5alpha-ergosta-8,14,24(28)-trien-3beta-ol + Formate + 3 [Oxidized NADPH---hemoprotein reductase] + 4 H2O (R05731, EC 1.14.14.154). Catalysed by sterol 14alpha-demethylase: 101381709.
- 4alpha-Methyl-5alpha-ergosta-8,14,24(28)-trien-3beta-ol => 4alpha-Methylfecosterol. 4alpha-Methyl-5alpha-ergosta-8,14,24(28)-trien-3beta-ol + NADPH + H+ <=> 4alpha-Methylfecosterol + NADP+ (R07483, EC 1.3.1.70). Catalysed by Delta14-sterol reductase: TM7SF2.
- 4alpha-Methylfecosterol <=> 24-Methylenelophenol (R07484, EC 5.3.3.5). Catalysed by cholestenol Delta-isomerase: EBP.
- Delta7-Avenasterol => 5-Dehydroavenasterol. Delta7-Avenasterol + 2 Ferrocytochrome b5 + Oxygen + 2 H+ <=> 5-Dehydroavenasterol + 2 Ferricytochrome b5 + 2 H2O (R07486, EC 1.14.19.20). Catalysed by Delta7-sterol 5-desaturase: SC5D.
- 5-Dehydroavenasterol <=> Isofucosterol (R07487, EC 1.3.1.21). Catalysed by 7-dehydrocholesterol reductase: DHCR7.
- Isofucosterol => beta-Sitosterol. Isofucosterol + NADPH + H+ <=> beta-Sitosterol + NADP+ (R07488, EC 1.3.1.-). Catalysed by Delta24-sterol reductase: DHCR24.
- Episterol => 5-Dehydroepisterol. Episterol + 2 Ferrocytochrome b5 + Oxygen + 2 H+ <=> 5-Dehydroepisterol + 2 Ferricytochrome b5 + 2 H2O (R07491, EC 1.14.19.20). Catalysed by Delta7-sterol 5-desaturase: SC5D.
- 5-Dehydroepisterol <=> 24-Methylenecholesterol (R07492, EC 1.3.1.21). Catalysed by 7-dehydrocholesterol reductase: DHCR7.
- 24-Methylenecholesterol => Campesterol. 24-Methylenecholesterol + NADPH + H+ <=> Campesterol + NADP+ (R07493, EC 1.3.1.-). Catalysed by Delta24-sterol reductase: DHCR24.
- Episterol => 5,7,24(28)-Ergostatrienol. Episterol + 2 Ferrocytochrome b5 + Oxygen + 2 H+ <=> 5,7,24(28)-Ergostatrienol + 2 Ferricytochrome b5 + 2 H2O (R07505). Catalysed by Delta7-sterol 5-desaturase: SC5D.
- 24-Methylenecholesterol => 24-epi-Campesterol. 24-Methylenecholesterol + NADPH + H+ <=> 24-epi-Campesterol + NADP+ (R11096, EC 1.3.1.-). Catalysed by Delta24-sterol reductase: DHCR24.
- Lanosterol <=> 24,25-Dihydrolanosterol. Lanosterol + NADPH + H+ <=> 24,25-Dihydrolanosterol + NADP+ (R03689, EC 1.3.1.72). Catalysed by Delta24-sterol reductase: DHCR24.
- Lanosterol => 4,4-Dimethyl-5alpha-cholesta-8,14,24-trien-3beta-ol. Lanosterol + 6 Reduced ferredoxin + 6 H+ + 3 Oxygen <=> 4,4-Dimethyl-5alpha-cholesta-8,14,24-trien-3beta-ol + Formate + 6 Oxidized ferredoxin + 4 H2O (R12323, EC 1.14.15.36). Catalysed by sterol 14alpha-demethylase: 101381709.
- 14-Demethyllanosterol <=> 4,4-Dimethyl-5alpha-cholesta-8-en-3beta-ol. 14-Demethyllanosterol + NADPH + H+ <=> 4,4-Dimethyl-5alpha-cholesta-8-en-3beta-ol + NADP+ (R07499, EC 1.3.1.72). Catalysed by Delta24-sterol reductase: DHCR24.
- Zymosterol <=> 5alpha-Cholesta-7,24-dien-3beta-ol (R04804, EC 5.3.3.5). Catalysed by cholestenol Delta-isomerase: EBP.
- 7-Dehydrodesmosterol <=> 7-Dehydrocholesterol. 7-Dehydrodesmosterol + NADPH + H+ <=> 7-Dehydrocholesterol + NADP+ (R07507, EC 1.3.1.72). Catalysed by Delta24-sterol reductase: DHCR24.
- Lathosterol <=> 5alpha-Cholesta-7,24-dien-3beta-ol. Lathosterol + NADP+ <=> 5alpha-Cholesta-7,24-dien-3beta-ol + NADPH + H+ (R05703, EC 1.3.1.72). Catalysed by Delta24-sterol reductase: DHCR24.
- Cholesterol <=> Desmosterol. Cholesterol + NADP+ <=> Desmosterol + H+ + NADPH (R01457, EC 1.3.1.72). Catalysed by Delta24-sterol reductase: DHCR24.
- Cholesterol <=> Cholesterol ester. Acyl-CoA + Cholesterol <=> CoA + Cholesterol ester (R01461, EC 2.3.1.26). Catalysed by sterol O-acyltransferase: SOAT2 (101372404), SOAT1 (101377194).
- Cholesterol ester => Cholesterol. Cholesterol ester + H2O <=> Cholesterol + Fatty acid (R01462, EC 3.1.1.13). Catalysed by lysosomal acid lipase/cholesteryl ester hydrolase: LIPA (101386245); bile salt-stimulated lipase: CEL (101362375).
- Calcidiol => Secalciferol. Calcidiol + 2 Reduced adrenal ferredoxin + 2 H+ + Oxygen <=> Secalciferol + 2 Oxidized adrenal ferredoxin + H2O (R09516, EC 1.14.15.16). Catalysed by vitamin D3 24-hydroxylase: 101384402.
- Calcitriol => Calcitetrol. Calcitriol + 2 Reduced adrenal ferredoxin + 2 H+ + Oxygen <=> Calcitetrol + 2 Oxidized adrenal ferredoxin + H2O (R09515, EC 1.14.15.16). Catalysed by vitamin D3 24-hydroxylase: 101384402.

The pathway described above: Steroid biosynthesis - Odobenus rosmarus divergens (Pacific walrus)
KEGG pathway oro00100
Class: Metabolism > Lipid metabolism

[Modules complete in this genome]
- Cholecalciferol biosynthesis (M00103)
- Cholesterol biosynthesis, FPP => cholesterol (M00101)
